Organism: Spirodela polyrhiza
Source: MapMan bin assignment (PLAZA 5.0)

Genes assigned to this bin (1):
- Spipo3G0041800

MapMan bin: Protein translocation > nucleus > nucleocytoplasmic transport > cargo receptor activities > transport karyopherin (XPO5)
Identifier: 23.5.1.2.13
Parent bin: Protein translocation > nucleus > nucleocytoplasmic transport > cargo receptor activities
